Pathway: Lysosome - Burkholderia thailandensis E254
KEGG pathway bthe04142
Organism: Burkholderia thailandensis E254 (Prokaryotes > Bacteria > Betaproteobacteria > Burkholderia)
Genes are placed on KEGG's reference pathway by orthology. The organism may not use every step.
Class: Cellular Processes > Transport and catabolism

Lysosomes are membrane-delimited organelles in animal cells serving as the cell's main digestive compartment to which all sorts of macromolecules are delivered for degradation. They contain more than 40 hydrolases in an acidic environment (pH of about 5). After synthesis in the ER, lysosomal enzymes are decorated with mannose-6-phosphate residues, which are recognized by mannose-6-phosphate receptors in the trans-Golgi network. They are packaged into clathrin-coated vesicles and are transported to late endosomes. Substances for digestion are acquired by the lysosomes via a series of processes including endocytosis, phagocytosis, and autophagy.

Genes:
  chb (BTN_1463): chitobiase [K12373; EC 3.2.1.52]
  BTN_1541: putative beta-mannosidase [K01192; EC 3.2.1.25]
  BTN_5171: deoxyribonuclease II family protein [K01158; EC 3.1.22.1]
